One subsystem of 223184.29 (emmamglass/ProbioticsAndWomensHealth), a genome-scale metabolic model of Kocuria marina: 5 reactions and 10 genes.
The model file names no subsystems; reactions are grouped by the subsystem or pathway that their identifiers have in BiGG, VMH, KEGG or MetaCyc, so a group may be only a fragment of its pathway.
Gene identifiers with a prefix, such as kod:HBK84_05015, appear to be sequence matches in KEGG and can belong to other species.

reaction | equation | compartment | EC | gene rule | PMID
4-epimerase | UDP-glucose <-> UDP-galactose | cytosol | 5.1.3.2 | kod:HBK84_05015 or iva:Isova_1441 or kod:HBK84_04390 or mdn:JT25_008190 | -
UDP-D-galactopyranose furanomutase | UDP-galactose <-> UDP-D-galacto-1,4-furanose | cytosol | 5.4.99.9 | kii:KocCE7_04570 or span:AWL63_22760 | -
Sucrose Alpha-Glucohydrolase | Sucrose + H2O <-> D-Fructose + ALPHA-D-GLUCOSE | cytosol | 3.2.1.10, 3.2.1.20, 3.2.1.26 | dco:SAMEA4475696_1400 or kii:KocCE7_00685 | -
ATP:D-tagatose-6-phosphate 1-phosphotransferase | D-Tagatose 6-phosphate + ATP <-> D-Tagatose 1,6-biphosphate + ADP + H+ | cytosol | 2.7.1.11, 2.7.1.144, 2.7.1.56 | kii:KocCE7_02955 | -
ATP:D-galactose 1-phosphotransferase | Galactose + ATP <-> D-Galactose 1-phosphate + ADP + H+ | cytosol | 2.7.1.6 | kod:HBK84_08785 | -

Genes: kod:HBK84_05015, iva:Isova_1441, kod:HBK84_04390, mdn:JT25_008190, kii:KocCE7_04570, span:AWL63_22760, dco:SAMEA4475696_1400, kii:KocCE7_00685, kii:KocCE7_02955, kod:HBK84_08785

Subsystem: Galactose metabolism